Organism: Longibacter salinarum. Proteins placed by automatic annotation (unreviewed entries).

Sub-pathway: isocitrate from oxaloacetate
Step 1 of 2: citrate synthase (unknown stereospecificity) (EC 2.3.3.16); citrate (Si)-synthase (EC 2.3.3.1). Genes: CRI94_15820 (A0A2A8CU26)
  oxaloacetate + acetyl-CoA + H2O = citrate + CoA + H(+) [RHEA:16845]
Step 2 of 2: aconitate hydratase (EC 4.2.1.3). Genes: acnA (CRI94_01640, A0A2A8D265)
  citrate = D-threo-isocitrate [RHEA:10336]

Sub-pathway: succinyl-CoA from 2-oxoglutarate (dehydrogenase route)
Step 1 of 1: dihydrolipoyllysine-residue succinyltransferase (EC 2.3.1.61). Genes: kgd (CRI94_16065, A0A2A8CU81)
  N(6)-[(R)-dihydrolipoyl]-L-lysyl-[protein] + succinyl-CoA = N(6)-[(R)-S(8)-succinyldihydrolipoyl]-L-lysyl-[protein] + CoA [RHEA:15213]

Sub-pathway: succinate from succinyl-CoA (ligase route)
Step 1 of 1: succinate--CoA ligase (ADP-forming) (EC 6.2.1.5); succinate--CoA ligase (GDP-forming) (EC 6.2.1.4). Genes: sucD (CRI94_08540, A0A2A8CXE1), sucC (CRI94_07485, A0A2A8CZ60)
  succinate + ATP + CoA = succinyl-CoA + ADP + phosphate [RHEA:17661]
  GTP + succinate + CoA = succinyl-CoA + GDP + phosphate [RHEA:22120]

Sub-pathway: fumarate from succinate (eukaryal route)
Step 1 of 1: succinate dehydrogenase (EC 1.3.5.1). Genes: CRI94_15805 (A0A2A8CU28)
  a quinone + succinate = fumarate + a quinol [RHEA:40523]

Sub-pathway: (S)-malate from fumarate
Step 1 of 1: fumarate hydratase (EC 4.2.1.2). Genes: aspA (CRI94_01295, A0A2A8D211)
  (S)-malate = fumarate + H2O [RHEA:12460]

Not placed at a step:
Other members. Genes: CRI94_16980 (A0A2A8CUE3)

Pathway: tricarboxylic acid cycle (carbohydrate metabolism) in Longibacter salinarum.
